RNA processing
Populus trichocarpa, MapMan bin assignment (PLAZA 5.0)

Identifier: 16
Child terms with annotated genes: RNA processing > RNA 5'-end capping (7); RNA processing > messenger ribonucleoparticle (mRNP) export (41); RNA processing > organelle machinery (184); RNA processing > pre-mRNA splicing (206); RNA processing > RNA 3'-end processing (46); RNA processing > RNA surveillance (76); RNA processing > RNA modification (102); RNA processing > ribonuclease activities (20); RNA processing > RNA chaperone activities (10); RNA processing > mRNA sequestration (40); RNA processing > mRNA silencing (38)

RNA processing > RNA 5'-end capping (7):
- LOC7482342 (nuclear cap-binding protein subunit 1)
- LOC18106297 (uncharacterized LOC18106297)
- LOC18100001 (uncharacterized LOC18100001)
- LOC7470909 (mRNA cap guanine-N7 methyltransferase 1)
- LOC7469563 (nuclear cap-binding protein subunit 2)
- LOC18106795 (nuclear cap-binding protein subunit 2)
- LOC7463482 (mRNA cap guanine-N7 methyltransferase 2)

RNA processing > messenger ribonucleoparticle (mRNP) export (41):
- LOC18095599 (putative nuclear RNA export factor SDE5)
- LOC18100101 (DEAD-box ATP-dependent RNA helicase 38)
- LOC18100257 (protein MODIFIER OF SNC1 11)
- LOC18101254 (THO complex subunit 6)
- LOC18103011 (putative nuclear RNA export factor SDE5)
- LOC18104189 (THO complex subunit 7A)
- LOC18104229 (THO complex subunit 2)
- LOC18106285 (THO complex subunit 4B)
- LOC18106636 (THO complex subunit 4D)
- LOC18107260 (protein DELETION OF SUV3 SUPPRESSOR 1(I))
- LOC7455213 (THO complex subunit 2)
- LOC7455786 (SAC3 family protein C)
- LOC7455804 (THO complex subunit 1)
- LOC7456214 (protein DSS1 HOMOLOG ON CHROMOSOME V)
- LOC7457665 (THO complex subunit 3)
- LOC7457903 (SAC3 family protein A)
- LOC7460257 (THO complex subunit 1)
- LOC7461338 (nuclear pore complex protein NUP214)
- LOC7462628 (zinc finger CCCH domain-containing protein 17)
- LOC7462984 (DEAD-box ATP-dependent RNA helicase 15)
- LOC7464925 (THO complex subunit 5B)
- LOC7465286 (protein MODIFIER OF SNC1 11)
- LOC7467085 (uncharacterized LOC7467085)
- LOC7468560 (SMR domain-containing protein At5g58720)
- LOC7468631 (DEAD-box ATP-dependent RNA helicase 15)
- LOC7471466 (zinc finger CCCH domain-containing protein 17)
- LOC7476380 (caltractin)
- LOC7477411 (putative nuclear RNA export factor SDE5)
- LOC7480949 (mRNA export factor GLE1)
- LOC7485720 (THO complex subunit 4A)
- LOC7489584 (THO complex subunit 4A)
- LOC7489613 (SAC3 family protein A)
- LOC7492300 (enhanced ethylene response protein 5)
- LOC7493558 (THO complex subunit 4D)
- LOC7493911 (THO complex subunit 7A)
- LOC7497849 (uncharacterized LOC7497849)
- LOC7497995 (SAC3 family protein B)
- Potri.001G001201
- Potri.001G001250
- Potri.002G125300
- Potri.008G052601

RNA processing > organelle machinery (184):
LOC112324319, LOC112325363, LOC112325673, LOC112326102, LOC112326780, LOC112326961, LOC112327186, LOC112327491, LOC112327903, LOC112328840, LOC127905413, LOC18094061, LOC18094157, LOC18094222, LOC18094493, LOC18095304, LOC18095512, LOC18095872, LOC18095966, LOC18096373, LOC18096625, LOC18096699, LOC18096746, LOC18096950, LOC18097310,
LOC18097650, LOC18098168, LOC18098273, LOC18098439, LOC18098466, LOC18098553, LOC18098560, LOC18098784, LOC18099514, LOC18099727, LOC18099759, LOC18100185, LOC18100481, LOC18100671, LOC18101132, LOC18101162, LOC18101836, LOC18104298, LOC18104496, LOC18104563, LOC18104611, LOC18104981, LOC18105051, LOC18105741, LOC18106573,
LOC18107095, LOC18107855, LOC18108015, LOC18109833, LOC18109834, LOC18111101, LOC7454395, LOC7454544, LOC7454930, LOC7455364, LOC7455408, LOC7455688, LOC7455874, LOC7456305, LOC7457416, LOC7457516, LOC7457700, LOC7457790, LOC7457853, LOC7458930, LOC7459490, LOC7459979, LOC7460260, LOC7460274, LOC7460776,
LOC7460963, LOC7461581, LOC7461840, LOC7462011, LOC7462491, LOC7462503, LOC7462679, LOC7462933, LOC7462953, LOC7463114, LOC7463661, LOC7464096, LOC7464534, LOC7464642, LOC7464675, LOC7464709, LOC7464885, LOC7465154, LOC7465297, LOC7465564, LOC7465970, LOC7466271, LOC7466747, LOC7467646, LOC7467664,
LOC7467795, LOC7468568, LOC7468604, LOC7469343, LOC7470200, LOC7470747, LOC7470965, LOC7472357, LOC7472585, LOC7472977, LOC7473293, LOC7473469, LOC7474081, LOC7474183, LOC7474869, LOC7474982, LOC7475603, LOC7476638, LOC7476750, LOC7476867, LOC7477225, LOC7477431, LOC7478377, LOC7478495, LOC7478507,
LOC7478642, LOC7478722, LOC7478886, LOC7478889, LOC7479598, LOC7479617, LOC7479672, LOC7479704, LOC7479714, LOC7480043, LOC7480055, LOC7480753, LOC7481515, LOC7481585, LOC7482382, LOC7482390, LOC7483904, LOC7484008, LOC7484408, LOC7484435, LOC7484605, LOC7484690, LOC7485822, LOC7486032, LOC7486483,
LOC7486675, LOC7487029, LOC7487098, LOC7487102, LOC7487862, LOC7488067, LOC7488081, LOC7488600, LOC7488898, LOC7489107, LOC7489385, LOC7490754, LOC7491063, LOC7491935, LOC7492412, LOC7492447, LOC7492491, LOC7493489, LOC7493541, LOC7494144, LOC7494690, LOC7494943, LOC7495139, LOC7495288, LOC7495830,
LOC7496866, LOC7497609, LOC7497651, LOC7497982, LOC7498034, LOC7498075, matK, Potri.006G235301, Potri.013G129500

RNA processing > pre-mRNA splicing (206):
LOC18100727, LOC7480092, LOC7463792, LOC18100597, LOC7463667, LOC7491956, LOC7494729, LOC7456807, LOC7482121, LOC7494696, LOC18101709, LOC7481727, LOC7453797, LOC7454468, LOC18094708, LOC18107772, LOC18109788, LOC7461580, LOC18106951, LOC7461689, LOC7467590, LOC18098659, LOC18103474, LOC7495243, LOC112323233,
LOC7489161, LOC112327869, LOC7485927, LOC7457417, LOC7473166, LOC18105734, LOC7467550, LOC18104685, LOC18103658, LOC7494037, LOC7489610, LOC18098363, LOC7475679, LOC7488960, LOC7473154, LOC7459230, LOC7475730, LOC7478754, LOC7475944, LOC7474827, LOC7489356, LOC7495985, LOC18100540, LOC18096446, LOC7481998,
LOC18106971, LOC7493486, LOC7479200, LOC7463125, LOC7463454, LOC7468631, Potri.006G221301, LOC7464291, LOC7478910, LOC7490528, LOC7458229, LOC18094025, LOC7453862, LOC7480889, LOC7494417, LOC7464527, Potri.001G147100, LOC7458051, LOC7465430, LOC7454862, LOC18097234, LOC7489842, LOC18106174, LOC18105481, LOC7472468,
LOC7475907, LOC7460223, LOC7463876, LOC7479272, LOC7459203, LOC7498215, LOC7454882, LOC18099301, LOC7497271, LOC7461262, LOC7492794, LOC18101498, LOC18100077, LOC18096927, Potri.006G281000, LOC7496780, LOC7477768, LOC7467944, LOC7471740, LOC18109761, LOC18101260, LOC7491301, LOC7489651, LOC7457708, LOC18101545,
LOC7464900, LOC7487702, LOC7486030, LOC7475012, LOC7465224, LOC7463897, LOC7467445, LOC18096745, LOC7469837, LOC18108299, LOC7496110, LOC7462473, LOC7484720, LOC7462542, LOC7498106, LOC7491308, LOC18107108, LOC7490813, LOC7480750, LOC7476231, LOC7492800, Potri.005G125300, LOC18106260, LOC18095770, LOC7490793,
LOC7492248, LOC7487777, LOC7489480, LOC7494756, LOC18100124, LOC7474576, LOC7466407, LOC7478843, LOC18094055, LOC7453827, LOC7479601, LOC7464668, LOC18098370, LOC18097968, LOC7458142, Potri.006G020400, LOC7462688, LOC7458440, LOC18104226, LOC7467821, LOC7470411, LOC18094007, LOC18103001, LOC7490613, LOC7475429,
LOC7478673, LOC7494732, LOC7469865, LOC7465495, LOC7485155, LOC7468587, LOC7453843, LOC18099289, LOC7490510, LOC112325212, LOC7494117, LOC7459990, LOC7456307, LOC7455653, LOC7455695, LOC7475011, LOC7462242, LOC7474543, LOC7480704, LOC7478630, LOC7489328, LOC7459056, LOC7455836, LOC18108997, LOC18098278,
LOC7488856, LOC7493893, LOC7462984, LOC7481593, LOC7457908, LOC18096703, LOC7488937, LOC7467542, LOC18108217, LOC18104497, LOC7473156, LOC18097994, LOC7455416, LOC7469218, LOC7481688, LOC7492959, LOC7458613, Potri.008G028300, LOC7463898, LOC7485563, LOC7491913, LOC7461490, LOC7454552, LOC7465260, LOC18097705,
LOC127903864, LOC18105486, LOC7475394, LOC7487570, LOC7486391, LOC7464596

RNA processing > RNA 3'-end processing (46):
- LOC7482439 (cleavage and polyadenylation specificity factor subunit 3-I)
- Potri.017G076300
- LOC7496613 (polyadenylate-binding protein 2)
- LOC7482440 (cleavage and polyadenylation specificity factor subunit 3-I)
- LOC7459752 (cleavage and polyadenylation specificity factor subunit 3-II)
- LOC7463733 (nuclear poly(A) polymerase 4)
- LOC7474830 (uncharacterized LOC7474830)
- LOC7466073 (uncharacterized LOC7466073)
- LOC7465490 (cleavage stimulation factor subunit 77)
- LOC7485226 (FIP1[V]-like protein)
- LOC7471635 (E3 ubiquitin ligase PQT3-like)
- Potri.012G140301
- LOC18106822 (polyadenylation and cleavage factor homolog 1)
- LOC7485885 (nuclear poly(A) polymerase 3)
- LOC18104451 (E3 ubiquitin ligase PQT3-like)
- LOC18095012 (cleavage and polyadenylation specificity factor subunit 2)
- LOC7453892 (nuclear poly(A) polymerase 1)
- LOC7483632 (30-kDa cleavage and polyadenylation specificity factor 30)
- LOC7464309 (cleavage and polyadenylation specificity factor subunit 1)
- LOC7495951 (protein CLP1 homolog)
- LOC7487072 (cleavage stimulating factor 64)
- LOC7487007 (flowering time control protein FY)
- LOC18100065 (uncharacterized LOC18100065)
- LOC7491724 (uncharacterized LOC7491724)
- LOC7460729 (uncharacterized LOC7460729)
- LOC18098430 (uncharacterized LOC18098430)
- LOC7462286 (nuclear poly(A) polymerase 4)
- LOC7485427 (polyadenylation and cleavage factor homolog 4)
- LOC18103845 (polyadenylate-binding protein 1)
- LOC7456678 (polyadenylate-binding protein 1)
- LOC7493407 (FIP1[V]-like protein)
- LOC7462786 (flowering time control protein FY)
- LOC7479082 (polyadenylation and cleavage factor homolog 4)
- LOC7454504 (pre-mRNA cleavage factor Im 25 kDa subunit 2)
- LOC127903891 (flowering time control protein FY-like)
- LOC7455196 (polyadenylate-binding protein 2)
- LOC7484650 (pre-mRNA cleavage factor Im 25 kDa subunit 1)
- LOC18094602 (E3 ubiquitin ligase PQT3-like)
- LOC7496777 (uncharacterized LOC7496777)
- LOC7473194 (uncharacterized LOC7473194)
- LOC7492020 (polyadenylate-binding protein 2)
- LOC7466796 (polyadenylate-binding protein 3)
- LOC112325077 (uncharacterized LOC112325077)
- LOC7467209 (uncharacterized LOC7467209)
- LOC7480732 (cleavage stimulating factor 64)
- LOC7487514 (30-kDa cleavage and polyadenylation specificity factor 30)

RNA processing > RNA surveillance (76):
LOC18095311, LOC18095590, LOC18096763, LOC18098097, LOC18098212, LOC18098364, LOC18098928, LOC18099604, LOC18100238, LOC18100762, LOC18101070, LOC18102022, LOC18102215, LOC18103544, LOC18103732, LOC18104099, LOC18105172, LOC18105985, LOC18106064, LOC18106816, LOC18107269, LOC18107407, LOC18107409, LOC18108414, LOC18109444,
LOC18110978, LOC7454988, LOC7456004, LOC7457733, LOC7458031, LOC7458458, LOC7458661, LOC7460081, LOC7460941, LOC7461759, LOC7462802, LOC7462927, LOC7465252, LOC7465293, LOC7467858, LOC7467966, LOC7467989, LOC7468590, LOC7469871, LOC7469907, LOC7469961, LOC7471701, LOC7473620, LOC7474535, LOC7479509,
LOC7479883, LOC7480371, LOC7482356, LOC7482373, LOC7483819, LOC7484014, LOC7484647, LOC7485296, LOC7485515, LOC7487549, LOC7488143, LOC7489321, LOC7490707, LOC7491060, LOC7491150, LOC7492754, LOC7493956, LOC7494549, LOC7494553, LOC7495102, LOC7495641, LOC7496231, LOC7496951, Potri.002G024100, Potri.016G020600,
Potri.018G146001

RNA processing > RNA modification (102):
LOC112324948, LOC18094554, LOC18094804, LOC18095326, LOC18097790, LOC18098317, LOC18098356, LOC18098950, LOC18099202, LOC18100777, LOC18103387, LOC18104013, LOC18104268, LOC18104409, LOC18106910, LOC18107341, LOC18107553, LOC18107635, LOC18107859, LOC18107886, LOC18111170, LOC18111171, LOC18111284, LOC7454525, LOC7454741,
LOC7455223, LOC7456272, LOC7456324, LOC7457559, LOC7457687, LOC7457877, LOC7457987, LOC7460447, LOC7460491, LOC7460545, LOC7460690, LOC7460691, LOC7461608, LOC7462134, LOC7463565, LOC7463648, LOC7464572, LOC7464687, LOC7464693, LOC7464922, LOC7466188, LOC7467389, LOC7467981, LOC7468036, LOC7468129,
LOC7468401, LOC7468747, LOC7469363, LOC7470683, LOC7470804, LOC7473017, LOC7473621, LOC7474728, LOC7475179, LOC7477123, LOC7477135, LOC7477828, LOC7479683, LOC7480072, LOC7480182, LOC7480595, LOC7480688, LOC7481431, LOC7481583, LOC7481584, LOC7481646, LOC7482287, LOC7482635, LOC7483096, LOC7484922,
LOC7485524, LOC7485628, LOC7485629, LOC7486599, LOC7488085, LOC7488149, LOC7488890, LOC7490197, LOC7490609, LOC7491036, LOC7491136, LOC7493960, LOC7494292, LOC7495129, LOC7495155, LOC7495786, LOC7496405, LOC7496900, LOC7496938, LOC7497296, LOC7497379, LOC7497427, LOC7497755, LOC7498232, Potri.003G022650,
Potri.005G095300, Potri.007G129400

RNA processing > ribonuclease activities (20):
- LOC18096172 (glycine-rich cell wall structural protein 2)
- LOC18102185 (proteinaceous RNase P 2)
- LOC18105812 (tRNase Z TRZ1)
- LOC18108898 (proteinaceous RNase P 2)
- LOC7455968 (tRNase Z TRZ2, chloroplastic)
- LOC7458174 (uncharacterized LOC7458174)
- LOC7460471 (ribonucleases P/MRP protein subunit POP1)
- LOC7464462 (probable ribonuclease P/MRP protein subunit POP5)
- LOC7464486 (probable ribonuclease P/MRP protein subunit POP5)
- LOC7471133 (uncharacterized LOC7471133)
- LOC7475087 (tRNase Z TRZ3, mitochondrial)
- LOC7476826 (ribonuclease MRP protein subunit POP4)
- LOC7486841 (uncharacterized LOC7486841)
- LOC7488147 (uncharacterized LOC7488147)
- LOC7490625 (uncharacterized LOC7490625)
- LOC7491959 (proteinaceous RNase P 1, chloroplastic/mitochondrial)
- LOC7492476 (uncharacterized LOC7492476)
- LOC7493993 (uncharacterized LOC7493993)
- LOC7494525 (proteinaceous RNase P 1, chloroplastic/mitochondrial)
- LOC7496601 (proteinaceous RNase P 1, chloroplastic/mitochondrial)

RNA processing > RNA chaperone activities (10):
- LOC7495710 (la protein 1)
- LOC7470385 (glycine-rich protein 2)
- LOC18101089 (cold shock protein 1)
- LOC18099183 (cold shock domain-containing protein 3)
- LOC7463174 (glycine-rich protein 2)
- LOC7494260 (glycine-rich protein 2)
- LOC7462941 (la protein 1)
- LOC7479853 (glycine-rich RNA-binding protein RZ1C)
- LOC7468443 (glycine-rich RNA-binding protein RZ1C)
- LOC7469135 (glycine-rich protein 2)

RNA processing > mRNA sequestration (40):
LOC7465150, LOC7467993, LOC7471164, LOC7456667, LOC18095820, LOC7484914, LOC18101417, LOC18100797, LOC7467366, LOC18106783, LOC7498214, LOC7484904, LOC18097813, LOC7458536, LOC7485452, LOC7468969, LOC7459544, LOC7482317, LOC7468147, LOC7463728, LOC7457520, LOC112327029, LOC7475076, LOC7467902, LOC18105754,
LOC7462894, LOC7475676, LOC7462281, LOC18104937, LOC7467332, LOC7459958, LOC7481474, LOC7463849, LOC7475423, LOC7455696, LOC7454435, LOC7490324, LOC18100308, LOC18107569, Potri.006G053900

RNA processing > mRNA silencing (38):
- LOC112323570 (60S ribosomal protein L24)
- LOC112325693 (double-stranded RNA-binding protein 1)
- LOC18095934 (FHA domain-containing protein DDL)
- LOC18096402 (endoribonuclease Dicer homolog 1)
- LOC18096714 (uncharacterized LOC18096714)
- LOC18097134 (ribonuclease 3-like protein 1)
- LOC18097822 (peptidyl-prolyl cis-trans isomerase CYP40)
- LOC18098063 (serrate RNA effector molecule)
- LOC18103519 (small RNA 2'-O-methyltransferase)
- LOC18105083 (SNF2 domain-containing protein CLASSY 3)
- LOC18105212 (UTP:RNA uridylyltransferase 1)
- LOC18105620 (protein argonaute 1-like)
- LOC18108247 (double-stranded RNA-binding protein 1)
- LOC7454033 (protein argonaute 1)
- LOC7454424 (FHA domain-containing protein DDL)
- LOC7460090 (serrate RNA effector molecule)
- LOC7460119 (double-stranded RNA-binding protein 1-like)
- LOC7462987 (RNA-dependent RNA polymerase 6)
- LOC7467230 (double-stranded RNA-binding protein 1)
- LOC7467512 (protein argonaute 10)
- LOC7468633 (RNA-dependent RNA polymerase 6)
- LOC7468848 (double-stranded RNA-binding protein 1)
- LOC7471687 (small RNA 2'-O-methyltransferase)
- LOC7473907 (protein HASTY 1)
- LOC7474035 (60S ribosomal protein L24)
- LOC7477961 (peptidyl-prolyl cis-trans isomerase CYP40)
- LOC7479265 (60S ribosomal protein L24)
- LOC7479544 (dicer-like protein 4)
- LOC7483093 (small RNA degrading nuclease 1)
- LOC7484389 (60S ribosomal protein L24)
- LOC7489689 (double-stranded RNA-binding protein 1)
- LOC7489721 (peptidyl-prolyl cis-trans isomerase CYP40)
- LOC7490009 (peptidyl-prolyl cis-trans isomerase CYP40)
- LOC7490080 (G patch domain-containing protein TGH)
- LOC7490376 (protein HESO1)
- LOC7493568 (60S ribosomal protein L24)
- LOC7494023 (UTP:RNA uridylyltransferase 1)
- LOC7498053 (protein argonaute 10)
